Methane metabolism - Rickettsia philipii
KEGG pathway rph00680
Organism: Rickettsia philipii (Prokaryotes > Bacteria > Alphaproteobacteria > Rickettsia)
Genes are placed on KEGG's reference pathway by orthology. The organism may not use every step.
Class: Metabolism > Energy metabolism

Methane is metabolized principally by methanotrophs and methanogens in the global carbon cycle. Methanotrophs consume methane as the only source of carbon, while methanogens produce methane as a metabolic byproduct. Methylotrophs, which are microorganisms that can obtain energy for growth by oxidizing one-carbon compounds, such as methanol and methane, are situated between methanotrophs and methanogens. Methanogens can obtain energy for growth by converting a limited number of substrates to methane under anaerobic conditions. Three types of methanogenic pathways are known: CO2 to methane, methanol to methane, and acetate to methane. Methanogens use 2-mercaptoethanesulfonate (CoM; coenzyme M) as the terminal methyl carrier in methanogenesis and have four enzymes for CoM biosynthesis. Coenzyme B-Coenzyme M heterodisulfide reductase (Hdr), requiring for the final reaction steps of methanogenic pathway, is divided into two types: cytoplasmic HdrABC in most methanogens and membrane-bound HdrED in Methanosarcina species. In methanotrophs and methyltrophs methane is oxidized to form formaldehyde, which is at the diverging point for further oxidation to CO2 for energy source and assimilation for biosynthesis. There are three pathways that convert formaldehyde to C2 or C3 compounds: serine pathway, ribulose monophosphate pathway, and xylulose monophosphate pathway. The first two pathways are found in prokaryotes and the third is found in yeast. As a special case of methylotrophs, various amines can be used as carbon sources in trimethylamine metabolism.

## Reactions
- Glycine => L-Serine. 5,10-Methylenetetrahydrofolate + Glycine + H2O <=> Tetrahydrofolate + L-Serine (R00945, EC 2.1.2.1). Catalysed by glycine hydroxymethyltransferase: glyA (RSA_06345).
- Oxaloacetate => (S)-Malate. (S)-Malate + NAD+ <=> Oxaloacetate + NADH + H+ (R00342, EC 1.1.1.37). Catalysed by malate dehydrogenase: RSA_02890.
- Acetate <=> Acetyl phosphate. ATP + Acetate <=> ADP + Acetyl phosphate (R00315, EC 2.7.2.1). Catalysed by acetate kinase: RSA_00805.
- (2R)-3-Sulfolactate => 3-Sulfopyruvate. (2R)-3-Sulfolactate + NAD+ <=> 3-Sulfopyruvate + NADH + H+ (R07136, EC 1.1.1.37). Catalysed by malate dehydrogenase: RSA_02890.
- L-Serine => 5,10-Methylenetetrahydromethanopterin. L-Serine + 5,6,7,8-Tetrahydromethanopterin <=> 5,10-Methylenetetrahydromethanopterin + Glycine + H2O (R09099, EC 2.1.2.1). Catalysed by glycine hydroxymethyltransferase: glyA.
